UMP biosynthesis via salvage pathway in Sinanaerobacter chloroacetimidivorans

Class: Pyrimidine metabolism. Proteins placed by automatic annotation (unreviewed entries).

Sub-pathway: UMP from uracil
Step 1 of 1: uracil phosphoribosyltransferase (EC 2.4.2.9). Genes: upp (KCX82_17055, A0A8J7W5U2)
  UMP + diphosphate = 5-phospho-alpha-D-ribose 1-diphosphate + uracil [RHEA:13017]

Sub-pathway: UMP from uridine
Step 1 of 1: uridine/cytidine kinase (EC 2.7.1.48). Genes: udk (KCX82_04560, A0A8J7W0T9)
  cytidine + ATP = CMP + ADP + H(+) [RHEA:24674]
  uridine + ATP = UMP + ADP + H(+) [RHEA:16825]
